Tetrahydrofolate biosynthesis in Pontimicrobium aquaticum

Class: Cofactor biosynthesis. Proteins placed by automatic annotation (unreviewed entries).

Sub-pathway: 2-amino-4-hydroxy-6-hydroxymethyl-7,8-dihydropteridine diphosphate from 7,8-dihydroneopterin triphosphate
Step 3 of 4: dihydroneopterin aldolase (EC 4.1.2.25). Genes: folB (E5167_10850, A0A4U0ESP2)
  7,8-dihydroneopterin = 6-hydroxymethyl-7,8-dihydropterin + glycolaldehyde [RHEA:10540]

Sub-pathway: 7,8-dihydrofolate from 2-amino-4-hydroxy-6-hydroxymethyl-7,8-dihydropteridine diphosphate and 4-aminobenzoate
Step 1 of 2: dihydropteroate synthase (EC 2.5.1.15). Genes: folP (E5167_04785, A0A4U0EZB3)
  (7,8-dihydropterin-6-yl)methyl diphosphate + 4-aminobenzoate = 7,8-dihydropteroate + diphosphate [RHEA:19949]

Not placed at a step:
Other members. Genes: folK (E5167_14075, A0A4U0ELR1), E5167_03030 (A0A4U0F2L2)
